# Photosynthesis > photophosphorylation > photosystem II > photosynthetic acclimation > regulatory phosphorylation

Organism: Solanum lycopersicum
Source: MapMan bin assignment (MapMan store resource 539)

Photosynthesis > photophosphorylation > photosystem II > photosynthetic acclimation > regulatory phosphorylation > protein kinase (STN7) (1):
- LOC101251157 (serine/threonine-protein kinase STN7, chloroplastic)

Photosynthesis > photophosphorylation > photosystem II > photosynthetic acclimation > regulatory phosphorylation > protein kinase (STN8) (1):
LOC101259692

Photosynthesis > photophosphorylation > photosystem II > photosynthetic acclimation > regulatory phosphorylation > phosphatase (PPH1/TAP38) (1):
- LOC101262900 (protein phosphatase 2C 57)

Photosynthesis > photophosphorylation > photosystem II > photosynthetic acclimation > regulatory phosphorylation > phosphatase (PBCP) (1):
LOC101246535

Identifier: 1.1.1.5.1
Parent bin: Photosynthesis > photophosphorylation > photosystem II > photosynthetic acclimation
Child terms with annotated genes: Photosynthesis > photophosphorylation > photosystem II > photosynthetic acclimation > regulatory phosphorylation > protein kinase (STN7) (1); Photosynthesis > photophosphorylation > photosystem II > photosynthetic acclimation > regulatory phosphorylation > protein kinase (STN8) (1); Photosynthesis > photophosphorylation > photosystem II > photosynthetic acclimation > regulatory phosphorylation > phosphatase (PPH1/TAP38) (1); Photosynthesis > photophosphorylation > photosystem II > photosynthetic acclimation > regulatory phosphorylation > phosphatase (PBCP) (1)
